S-adenosyl-L-methionine biosynthesis in Seonamhaeicola maritimus

Class: Amino-acid biosynthesis. Proteins placed by automatic annotation (unreviewed entries).

Sub-pathway: S-adenosyl-L-methionine from L-methionine
Step 1 of 1: methionine adenosyltransferase (EC 2.5.1.6). Genes: metK (FUA22_00925, A0A5C7GJD1)
  L-methionine + ATP + H2O = S-adenosyl-L-methionine + phosphate + diphosphate [RHEA:21080]
